DUMP biosynthesis in Glutamicibacter soli

Class: Pyrimidine metabolism. Proteins placed by automatic annotation (unreviewed entries).

Sub-pathway: dUMP from dCTP
Step 1 of 1: dCTP deaminase (dUMP-forming) (EC 3.5.4.30). Genes: dcd (C1H84_12095, A0A365YDA0)
  dCTP + 2 H2O = dUMP + NH4(+) + diphosphate [RHEA:19205]

Sub-pathway: dUMP from dCTP (dUTP route)
Step 2 of 2: dUTP diphosphatase (EC 3.6.1.23). Genes: dut (C1H84_02400, A0A365YP66)
  dUTP + H2O = dUMP + diphosphate + H(+) [RHEA:10248]
